Organism: Leucauge argyrobapta. Proteins placed by automatic annotation (unreviewed entries).

Member: cytochrome-c oxidase (EC 7.1.1.9). Genes: COI (A0A2I7ZFQ4)
  4 Fe(II)-[cytochrome c] + O2 + 8 H(+)(in) = 4 Fe(III)-[cytochrome c] + 2 H2O + 4 H(+)(out) [RHEA:11436]

Pathway: oxidative phosphorylation (energy metabolism) in Leucauge argyrobapta.
